Macroautophagy

Organism: Xenopus tropicalis
Source: Reactome R-XTR-1632852; GO: macroautophagy (GO:0016236)

Inferred computationally, by protein orthology, from the curated human pathway; names of forms and residue numbers follow that pathway's proteins.

Evidence (PubMed): 20639694, 18388399, 9461583, 20959619, 22193162, 21175768, 16420522, 22935804, 18570871, 19898463, 20059746, 17935992, 17589504, 20921139, 14723849, 23435086, 20418806, 18321988, 19347031, 18725534, 23455425, 22302004, 11382761, 19325567, 17986448, 22219374, 25568151, 21177865, 17891140, 21801009, 16103228, 24296784, 22025673, 17347651, 19855179, 24201109, 23863160, 25568150, 16940348, 20588296, 20505359, 18843052, 20010695, 16799551, 21997368, 19270693, 24070468, 24954904, 18552835, 11038174, 18586673, 19270696, 18725538, 16179260, 17984323, 10559924, 18704115, 23295650

Parent pathway: Autophagy
Contains the pathways:
- Selective autophagy

Steps, following the curated links (steps without a link are placed after those that make their inputs):

Step 1. AMPK (complex) phosphorylates ULK1 (complex)
Equation: 5 ATP + p-AMPK heterotrimer:AMP:ULK1:ATG13:RB1CC1:ATG101 => 5 ADP + p-AMPK heterotrimer:AMP:p-S317,467,556,638,T575-ULK1:ATG13:RB1CC1:ATG101
Location: cytosol
Catalysed by: p-AMPK heterotrimer:AMP:ULK1:ATG13:RB1CC1:ATG101, protein serine/threonine kinase activity (EC 2.7.11.-)
Where:
  p-AMPK heterotrimer:AMP:ULK1:ATG13:RB1CC1:ATG101 = complex of p-AMPK heterotrimer:AMP, ULK1:ATG13:RB1CC1:ATG101
  p-AMPK heterotrimer:AMP = complex of AMP, p-AMPK heterotrimer
  p-AMPK heterotrimer = complex of Ghost homologue of p-AMPK alpha, AMPK beta, AMPK gamma
  AMPK beta = any of PRKAB1, PRKAB2
  AMPK gamma = any of PRKAG1, PRKAG2, PRKAG3
  ULK1:ATG13:RB1CC1:ATG101 = complex of RB1CC1, ATG13, ATG101, ULK1
  p-AMPK heterotrimer:AMP:p-S317,467,556,638,T575-ULK1:ATG13:RB1CC1:ATG101 = complex of p-AMPK heterotrimer:AMP, p-S317,467,556,638,T575-ULK1:ATG13:RB1CC1:ATG101
  p-S317,467,556,638,T575-ULK1:ATG13:RB1CC1:ATG101 = complex of RB1CC1, p-S317,467,556,638,T575-ULK1 (ulk1), ATG13, ATG101
  p-S317,467,556,638,T575-ULK1 (ulk1): with O-phospho-L-serine at 317, O-phospho-L-serine at 467, O-phospho-L-serine at 556, O-phospho-L-threonine at 575, O-phospho-L-serine at 638
Evidence (PubMed): 19807128, 21205641, 21258367, 24013547, 22932492, 20959619, 23863160, 20811354, 23295650
Next: step 2

Step 2. Thr-180 of ULK1 is phosphorylated
Equation: ATP + p-AMPK heterotrimer:AMP:p-S317,467,556,638,T575-ULK1:ATG13:RB1CC1:ATG101 => ADP + p-AMPK heterotrimer:AMP:p-T180,S317,467,556,638,T575-ULK1:ATG13:RB1CC1:ATG101
Location: cytosol
Catalysed by: p-AMPK heterotrimer:AMP:p-S317,467,556,638,T575-ULK1:ATG13:RB1CC1:ATG101, protein serine/threonine kinase activity (EC 2.7.11.-)
Where:
  p-AMPK heterotrimer:AMP:p-T180,S317,467,556,638,T575-ULK1:ATG13:RB1CC1:ATG101 = complex of p-AMPK heterotrimer:AMP, p-T180,S317,467,556,638,T575-ULK1:ATG13:RB1CC1:ATG101
  p-T180,S317,467,556,638,T575-ULK1:ATG13:RB1CC1:ATG101 = complex of RB1CC1, ATG13, p-T180,S317,S467,S556,S638,T575-ULK1 (ulk1), ATG101
  p-T180,S317,S467,S556,S638,T575-ULK1 (ulk1): with O-phospho-L-threonine at 180, O-phospho-L-serine at 317, O-phospho-L-serine at 467, O-phospho-L-serine at 556, O-phospho-L-threonine at 575, O-phospho-L-serine at 638
Evidence (PubMed): 19807128, 21258367, 20439775, 21819378, 21801009
Next: step 3

Step 3. ULK1 phosphorylates ATG13 and RB1CC1
Equation: p-AMPK heterotrimer:AMP:p-T180,S317,467,556,638,T575-ULK1:ATG13:RB1CC1:ATG101 + 2 ATP => 2 ADP + p-AMPK heterotrimer:AMP:p-T180,S317,467,556,638,T575-ULK1:p-ATG13:p-RB1CC1:ATG101
Location: cytosol
Catalysed by: p-AMPK heterotrimer:AMP:p-T180,S317,467,556,638,T575-ULK1:ATG13:RB1CC1:ATG101, protein serine/threonine kinase activity (active unit: p-T180,S317,S467,S556,S638,T575-ULK1 (ulk1)) (EC 2.7.11.-)
Where:
  p-AMPK heterotrimer:AMP:p-T180,S317,467,556,638,T575-ULK1:p-ATG13:p-RB1CC1:ATG101 = complex of p-AMPK heterotrimer:AMP, p-T180,S317,467,556,638,T575-ULK1:p-ATG13:p-RB1CC1:ATG101
  p-T180,S317,467,556,638,T575-ULK1:p-ATG13:p-RB1CC1:ATG101 = complex of phospho-rb1cc1, p-T180,S317,S467,S556,S638,T575-ULK1 (ulk1), ATG101, phospho-atg13
  phospho-rb1cc1: with phosphorylated residue
  phospho-atg13: with phosphorylated residue
Evidence (PubMed): 19225151, 10995454, 19211835, 19225150
Next: step 4

Step 4. ULK complex translocates to the ER
Equation: p-AMPK heterotrimer:AMP:p-T180,S317,467,556,638,T575-ULK1:p-ATG13:p-RB1CC1:ATG101 [cytosol] => p-AMPK heterotrimer:AMP:p-T180,S317,467,556,638,T575-ULK1:ATG13:RB1CC1:ATG101 [endoplasmic reticulum membrane]
Evidence (PubMed): 24013547, 23219485, 23884233, 18936157, 23727157
Next: step 5, step 10

Step 5. ULK1 phosphorylates AMBRA1:BECN1 complex
Equation: ATP + AMBRA1:DYNLL1,DYNLL2:BECN1 complex => ADP + BECN1 complex:p-AMBRA1:DYNLL1,DYNLL2
Location: cytosol
Catalysed by: p-AMPK heterotrimer:AMP:p-T180,S317,467,556,638,T575-ULK1:ATG13:RB1CC1:ATG101 [endoplasmic reticulum membrane], protein serine/threonine kinase activity (EC 2.7.11.-)
Where:
  AMBRA1:DYNLL1,DYNLL2:BECN1 complex = complex of BECN1 complex, AMBRA1:DYNLL1,DYNLL2
  BECN1 complex = complex of Ghost homologue of PIK3C3, PIK3R4, BECN1, ATG14
  AMBRA1:DYNLL1,DYNLL2 = complex of AMBRA1, DYNLL1
  BECN1 complex:p-AMBRA1:DYNLL1,DYNLL2 = complex of p-AMBRA1:DYNLL1,DYNLL2, BECN1 complex
  p-AMBRA1:DYNLL1,DYNLL2 = complex of DYNLL1, phospho-ambra1
  phospho-ambra1: with phosphorylated residue
Evidence (PubMed): 20921139
Next: step 6

Step 6. BECN1 complex, p-AMBRA1 dissociate from DYNLL1,DYNLL2
Equation: BECN1 complex:p-AMBRA1:DYNLL1,DYNLL2 => BECN1 complex + DYNLL1 + phospho-ambra1
Location: cytosol
Evidence (PubMed): 20921139
Next: step 9, step 7, step 8

Step 7. AMBRA1 binds DYNLL1,DYNLL2
Equation: AMBRA1 + DYNLL1 => AMBRA1:DYNLL1,DYNLL2
Location: cytosol
Evidence (PubMed): 20921139, 21079415
Next: step 8

Step 8. AMBRA1:DYNLL1,DYNLL2 binds BECN1 complex
Equation: BECN1 complex + AMBRA1:DYNLL1,DYNLL2 => AMBRA1:DYNLL1,DYNLL2:BECN1 complex
Location: cytosol
Evidence (PubMed): 17589504, 20921139, 21079415, 24587252
Next: step 5

Step 9. Beclin-1 complex translocates to the ER
Equation: BECN1 complex [cytosol] => Beclin-1 complex [endoplasmic reticulum membrane]
Where:
  Beclin-1 complex = complex of Ghost homologue of PIK3C3, PIK3R4, BECN1, ATG14
Evidence (PubMed): 8999962, 23727157, 20713597
Next: step 10

Step 10. ULK1 phosphorylates Beclin-1
Equation: Beclin-1 complex [endoplasmic reticulum membrane] + ATP [cytosol] => ADP [cytosol] + ATG14:PIK3C3:PIK3R4:p-S15-BECN1 [endoplasmic reticulum membrane]
Catalysed by: p-AMPK heterotrimer:AMP:p-T180,S317,467,556,638,T575-ULK1:ATG13:RB1CC1:ATG101 [endoplasmic reticulum membrane], protein serine/threonine kinase activity (EC 2.7.11.-)
Where:
  ATG14:PIK3C3:PIK3R4:p-S15-BECN1 = complex of Ghost homologue of PIK3C3, PIK3R4, phospho-becn1, ATG14
  phospho-becn1: with O-phospho-L-serine at 15
Evidence (PubMed): 23685627
Next: step 14, step 11

Step 11. Beclin-1 complex phosphorylates PtdIns
Equation: PI [endoplasmic reticulum membrane] + ATP [cytosol] => ADP [cytosol] + PI3P [endoplasmic reticulum membrane]
Catalysed by: ATG14:PIK3C3:PIK3R4:p-S15-BECN1 [endoplasmic reticulum membrane], 1-phosphatidylinositol-3-kinase activity (EC 2.7.1.137)
Where:
  PI = 1-phosphatidyl-1D-myo-inositol(1-)
  PI3P = phosphatidylinositol 3-phosphate
Evidence (PubMed): 18725538, 20505359, 24954904, 25568150, 15602573, 7628435, 19270696, 20713597

Step 12. MTMR14, MTMR3 dephosphorylate PI3P
Equation: PI3P => PI
Location: endoplasmic reticulum membrane
Catalysed by: MTMR3,MTMR14 [cytosol], protein serine/threonine phosphatase activity (EC 3.1.3.16)
Where:
  MTMR3,MTMR14 = any of MTMR14, MTMR3
Evidence (PubMed): 20059746, 20188094, 19590496

Step 13. WIPIs bind PI3P
Equation: WIPI1,WIPI2,(WDR45,WDR45B) [cytosol] + PI3P [phagophore assembly site membrane] => WIPI1,WIPI2,(WDR45,WDR45B):PI3P [phagophore assembly site membrane]
Where:
  WIPI1,WIPI2,(WDR45,WDR45B) = any of WIPI1, WDR45, WDR45B
  WIPI1,WIPI2,(WDR45,WDR45B):PI3P = complex of WIPI1,WIPI2,(WDR45,WDR45B), PI3P
Evidence (PubMed): 20505359, 24954904, 17618624, 25568150, 18586673

Step 14. The phagophore extends from the PIP3-enriched structure
Equation: ATG14:PIK3C3:PIK3R4:p-S15-BECN1 [endoplasmic reticulum membrane] => ATG14:PIK3C3:PIK3R4:p-S15-BECN1 [phagophore assembly site membrane]
Positive regulators: ATG9A,(ATG9B) [phagophore assembly site membrane]
Where:
  ATG9A,(ATG9B) = any of ATG9A, ATG9B
Evidence (PubMed): 24296784, 22613832, 23878278, 19855179, 24034251, 19898463, 18725538, 16940348, 22826123, 22456507, 20855505, 25568151, 20811355

Step 15. LC3 is cleaved by ATG4
Equation: LC3 family precursors => LC3 family
Location: cytosol
Catalysed by: ATG4, cysteine-type endopeptidase activity (EC 3.4.22.-)
Where:
  LC3 family precursors = any of map1lc3a(1-121), map1lc3c(1-147), gabarapl1(1-117), gabarapl2(1-117)
  LC3 family = any of map1lc3a(1-120), map1lc3c(1-126), gabarapl1(1-116), gabarapl2(1-116)
  ATG4 = any of ATG4B, ATG4A, ATG4C, ATG4D
Evidence (PubMed): 15169837, 21177865, 11038174, 15187094
Next: step 16

Step 16. LC3 binds ATG7 dimer
Equation: ATG7 dimer + LC3 family => CysO572-ATG7-LC3:ATG7
Location: cytosol
Where:
  ATG7 dimer = complex of 2 ATG7
  CysO572-ATG7-LC3:ATG7 = complex of CysO572-ATG7-MAP1LC3A, ATG7
  CysO572-ATG7-MAP1LC3A: with S-(glycyl)-L-cysteine (Cys-Gly) at 572
Evidence (PubMed): 11100732, 11096062, 22170151
Next: step 17

Step 17. LC3:ATG7 dimer binds ATG3
Equation: ATG3 + CysO572-ATG7-LC3:ATG7 => CysO572-ATG7-LC3:ATG7:ATG3
Location: cytosol
Where:
  CysO572-ATG7-LC3:ATG7:ATG3 = complex of CysO572-ATG7-MAP1LC3A, ATG3, ATG7
Evidence (PubMed): 11100732, 24699082, 22170151
Next: step 18

Step 18. ATG3 transfers LC3 from ATG7 to ATG3
Equation: CysO572-ATG7-LC3:ATG7:ATG3 => CysO264-ATG3-LC3:ATG7 dimer
Location: cytosol
Catalysed by: CysO572-ATG7-LC3:ATG7:ATG3, Atg8-family ligase activity
Where:
  CysO264-ATG3-LC3:ATG7 dimer = complex of ATG7 dimer, CysO264-ATG3-MAP1LC3A
  CysO264-ATG3-MAP1LC3A: with S-(glycyl)-L-cysteine (Cys-Gly) at 264
Evidence (PubMed): 11825910, 11100732, 24699082, 24747438, 22170151
Next: step 19

Step 19. ATG7:ATG3:LC3 dissociates
Equation: CysO264-ATG3-LC3:ATG7 dimer => ATG7 dimer + CysO264-ATG3-MAP1LC3A
Location: cytosol
Evidence (PubMed): 11825910, 24699082, 24747438, 22170151
Next: step 22, step 16, step 20

Step 20. ATG16L1 complex transfers LC3 from ATG3 to PE
Equation: CysO264-ATG3-MAP1LC3A [cytosol] + PE [phagophore assembly site membrane] => LC3:PE [phagophore assembly site membrane] + ATG3 [cytosol]
Catalysed by: ATG16L1 complex:WIPI2:PI(3,5)P2 [phagophore assembly site membrane], ubiquitin-like protein transferase activity (active unit: ATG16L1)
Where:
  PE = phosphatidylethanolamine zwitterion
  LC3:PE = complex of LC3 family, PE
  ATG16L1 complex:WIPI2:PI(3,5)P2 = complex of ATG16L1 complex, WIPI2:PI(3,5)P2
  ATG16L1 complex = complex of 4 GlyK130-ATG5:ATG12, 4 ATG16L1
  GlyK130-ATG5:ATG12 = complex of ATG12, GlyK130-ATG5
  GlyK130-ATG5: with N6-glycyl-L-lysine at 130
  WIPI2:PI(3,5)P2 = complex of Ghost homologue of WIPI2, PI(3,5)P2
  PI(3,5)P2 = 1-phosphatidyl-1D-myo-inositol 3,5-bisphosphate(5-)
Evidence (PubMed): 11825910, 11100732, 23503366, 24201109, 24070471, 21497758, 17986448, 24747438, 18704115, 25568151, 24345374, 15615779, 20418806, 21801009, 18321988
Next: step 21, step 17, step 24

Step 21. LC3 de-lipidation by ATG4
Equation: LC3:PE [phagophore assembly site membrane] => LC3 family [cytosol] + PE [phagophore assembly site membrane]
Catalysed by: ATG4 [cytosol], cysteine-type endopeptidase activity (EC 3.4.22.-)
Evidence (PubMed): 17347651, 19322194, 16325851, 15169837, 11038174
Next: step 16

Step 22. ATG12 binds ATG7 dimer
Equation: ATG12 + ATG7 dimer => ATG12:ATG7 dimer
Location: cytosol
Where:
  ATG12:ATG7 dimer = complex of ATG12, ATG7 dimer
Evidence (PubMed): 10233150, 11096062, 11139573
Next: step 23

Step 23. ATG12 forms a thioester bond with ATG7 dimer
Equation: ATG12:ATG7 dimer => ATG12:ATG7:CysO572-ATG7
Location: cytosol
Where:
  ATG12:ATG7:CysO572-ATG7 = complex of CysO572-ATG7:ATG7, ATG12
  CysO572-ATG7:ATG7 = complex of CysO572-ATG7, ATG7
  CysO572-ATG7: with S-(glycyl)-L-cysteine (Cys-Gly) at 572
Evidence (PubMed): 10233150, 11096062, 11139573

Step 24. Autophagosome maturation
Equation: LC3:PE [phagophore assembly site membrane] => LC3:PE [autophagosome membrane]
Positive regulators: UVRAG complex [cytosol] | ESCRT-III [cytosol]
Where:
  UVRAG complex = complex of Ghost homologue of PIK3C3, PIK3R4, BECN1, UVRAG
  ESCRT-III = complex of CHMP3, CHMP6, CHMP4, CHMP2, Ghost homologue of CHMP7
  CHMP4 = any of CHMP4B, CHMP4C
  CHMP2 = any of CHMP2A, CHMP2B
Evidence (PubMed): 20588296, 17683935, 18388399, 22193162, 17984323, 16420522, 18552835, 25568151, 20059746, 17935992
Follows, from another pathway: LC3 binds the autophagosome membrane Atg5-Atg12 complex (in PINK1-PRKN Mediated Mitophagy)

Step 25. MTORC1 dissociates from ULK complex
Equation: MTORC1 with p-S722,S792-RPTOR:RHEB:GTP:p-S758-ULK1:ATG13:RB1CC1:ATG101 [lysosomal membrane] => p-S758-ULK1:ATG13:RB1CC1:ATG101 [cytosol] + mTORC1 with p-S722,S792-RPTOR:Ragulator:Rag:GNP:RHEB:GTP [lysosomal membrane]
Where:
  MTORC1 with p-S722,S792-RPTOR:RHEB:GTP:p-S758-ULK1:ATG13:RB1CC1:ATG101 = complex of p-S758-ULK1:ATG13:RB1CC1:ATG101, mTORC1 with p-S722,S792-RPTOR:Ragulator:Rag:GNP:RHEB:GTP
  p-S758-ULK1:ATG13:RB1CC1:ATG101 = complex of p-S758-ULK1 (ulk1), RB1CC1, ATG13, ATG101
  p-S758-ULK1 (ulk1): with O-phospho-L-serine at 758
  mTORC1 with p-S722,S792-RPTOR:Ragulator:Rag:GNP:RHEB:GTP = complex of mTORC1 with p-RPTOR:Ragulator:Rag:GNP, RHEB:GTP
  mTORC1 with p-RPTOR:Ragulator:Rag:GNP = complex of mTORC1 with p-S722,S792-RPTOR, Ragulator:RagA,B:GTP:RagC,D:GDP:SLC38A9
  mTORC1 with p-S722,S792-RPTOR = complex of MLST8, Ghost homologue of MTOR, phospho-rptor
  phospho-rptor: with O-phospho-L-serine at 722, O-phospho-L-serine at 792
  Ragulator:RagA,B:GTP:RagC,D:GDP:SLC38A9 = complex of Ghost homologue of SLC38A9, Ragulator:RagA,B:GTP:RagC,D:GDP
  Ragulator:RagA,B:GTP:RagC,D:GDP = complex of RagA,B:GTP:RagC,D:GDP, Ragulator
  RagA,B:GTP:RagC,D:GDP = complex of RRAGC,RRAGD:GDP, RRAGA, RRAGB:GTP
  RRAGC,RRAGD:GDP = any of RRAGC:GDP, RRAGD:GDP
  RRAGC:GDP = complex of RRAGC, GDP
  RRAGD:GDP = complex of GDP, RRAGD
  RRAGA, RRAGB:GTP = any of RRAGA:GTP, RRAGB:GTP
  RRAGA:GTP = complex of RRAGA, GTP
  RRAGB:GTP = complex of rraga, GTP
  Ragulator = complex of lamtor2, lamtor3 (lamtor3l), lamtor1, lamtor4, lamtor5
  RHEB:GTP = complex of GTP, RHEB
Evidence (PubMed): 21383122, 21460621, 19211835, 21072212, 23295650
Next: step 26

Step 26. ULK1 is dephosphorylated
Equation: p-S758-ULK1:ATG13:RB1CC1:ATG101 => ULK1:ATG13:RB1CC1:ATG101 + Pi
Location: cytosol
Evidence (PubMed): 21383122, 21460621, 23295650
Next: step 27

Step 27. Active MTORC1 binds the ULK1 complex
Equation: ULK1:ATG13:RB1CC1:ATG101 [cytosol] + Active mTORC1 complex [lysosomal membrane] => MTORC1:RHEB:GTP:ULK1:ATG13:RB1CC1:ATG101 [lysosomal membrane]
Where:
  Active mTORC1 complex = complex of mTORC1:Ragulator:RagA,B:GTP:RagC,D:GDP:SLC38A9, RHEB:GTP
  mTORC1:Ragulator:RagA,B:GTP:RagC,D:GDP:SLC38A9 = complex of mTORC1, Ragulator:RagA,B:GTP:RagC,D:GDP:SLC38A9
  mTORC1 = complex of RPTOR, MLST8, Ghost homologue of MTOR
  MTORC1:RHEB:GTP:ULK1:ATG13:RB1CC1:ATG101 = complex of ULK1:ATG13:RB1CC1:ATG101, Active mTORC1 complex
Evidence (PubMed): 21258367, 19225151, 21460621, 21383122, 19211835, 20056399, 18439900
Next: step 28

Step 28. Active MTORC1 phosphorylates ULK1
Equation: MTORC1:RHEB:GTP:ULK1:ATG13:RB1CC1:ATG101 [lysosomal membrane] + ATP [cytosol] => ADP [cytosol] + MTORC1:RHEB:GTP:p-S758-ULK1:ATG13:RB1CC1:ATG101 [lysosomal membrane]
Catalysed by: MTORC1:RHEB:GTP:ULK1:ATG13:RB1CC1:ATG101 [lysosomal membrane], protein serine/threonine kinase activity (EC 2.7.11.-)
Where:
  MTORC1:RHEB:GTP:p-S758-ULK1:ATG13:RB1CC1:ATG101 = complex of Active mTORC1 complex, p-S758-ULK1:ATG13:RB1CC1:ATG101
Evidence (PubMed): 21258367, 19225151, 21460621, 19211835, 7540986, 23295650, 19258318, 20056399

Step 29. ATG5:ATG12 binds ATG16L2
Equation: GlyK130-ATG5:ATG12 + ATG16L2 => ATG12:ATG5:ATG16L2
Location: cytosol
Where:
  ATG12:ATG5:ATG16L2 = complex of GlyK130-ATG5:ATG12, ATG16L2
Evidence (PubMed): 20627085, 39175123, 22082872, 35239457, 35426127, 31451676, 31636955

Step 30. Rheb in the MTORC1 complex hydrolyses GTP
Equation: Active mTORC1 complex => mTORC1:Ragulator:Rag:GNP:RHEB:GDP
Location: lysosomal membrane
Catalysed by: Active mTORC1 complex, GTPase activity (active unit: RHEB) (EC 3.6.5.-)
Positive regulators: TSC1:p-S1387-TSC2 [cytosol]
Where:
  mTORC1:Ragulator:Rag:GNP:RHEB:GDP = complex of mTORC1:Ragulator:RagA,B:GTP:RagC,D:GDP:SLC38A9, RHEB:GDP
  RHEB:GDP = complex of GDP, RHEB
  TSC1:p-S1387-TSC2 = complex of TSC1, 2 phospho-tsc2 {O-phospho-L-serine at 1387}
Evidence (PubMed): 21383122, 21460621, 18439900
Follows, from another pathway: Formation of active mTORC1 complex (in MTOR signalling)

Step 31. ATG5:ATG12 binds ATG16L1
Equation: 4 GlyK130-ATG5:ATG12 + 4 ATG16L1 => ATG16L1 complex
Location: cytosol
Inhibitors (-): ATG16L2
Evidence (PubMed): 12665549, 20627085, 22082872, 35239457, 35426127, 25484072, 31451676, 31636955, 10406794, 11897782, 23202584

Participating genes (sub-pathways included) (78): ambra1, arl13b, atg101, atg12, atg13, atg14, atg16l1, atg16l2, atg3, atg4a, atg4b, atg4c, atg4d, atg5, atg7, atg9a, atg9b, becn1, cetn2, cetn4, cftr, chmp2a, chmp2b, chmp3, chmp4b, chmp4c, chmp6, dync1i1, dync1i2, dync1li1, dync1li2, dynll1, gabarapl1, gabarapl2, ift88, lamtor1, lamtor2, lamtor3l, lamtor4, lamtor5, map1lc3a, map1lc3c, mfn1, mfn2, mlst8, mtmr14, mtmr3, optn, park7, pcnt, pik3r4, prkab1, prkab2, prkag1, prkag2, prkag3, rb1cc1, rheb, rps27a, rptor, rraga, rragc, rragd, sqstm1, tbk1, tomm20, tsc1, tsc2, uba52, ubc, ulk1, uvrag, vdac1, vdac2, vdac3, wdr45, wdr45b, wipi1